Folate biosynthesis in Vibrio cholerae O1 biovar El Tor N16961

Genome GCF_000006745.1 (Gammaproteobacteria); 7 of 9 orthologous groups present.

- FolE, GTP cyclohydrolase I (COG0302; EC 3.5.4.16): VC_RS16335 (WP_000016195.1, 217 aa)
  GTP + H2O = 7,8-dihydroneopterin 3'-triphosphate + formate + H(+)
- NIF3, GTP cyclohydrolase II (COG0327; EC 3.5.4.16): VC_RS10080 (WP_001061710.1, 252 aa)
  GTP + H2O = 7,8-dihydroneopterin 3'-triphosphate + formate + H(+)
- FolB, Dihydroneopterin aldolase (COG1539; EC 4.1.2.25): VC_RS02665 (WP_000361954.1, 117 aa)
  7,8-dihydroneopterin = 6-hydroxymethyl-7,8-dihydropterin + glycolaldehyde
- FolK, 7,8-dihydro-6-hydroxymethylpterin-pyrophosphokinase (COG0801; EC 2.7.6.3): VC_RS02670 (WP_000627006.1, 168 aa), VC_RS03015 (WP_000978983.1, 167 aa)
  6-hydroxymethyl-7,8-dihydropterin + ATP = (7,8-dihydropterin-6-yl)methyl diphosphate + AMP + H(+)
- FolP, Dihydropteroate synthase (COG0294; EC 2.5.1.15): VC_RS03225 (WP_000913082.1, 278 aa)
  (7,8-dihydropterin-6-yl)methyl diphosphate + 4-aminobenzoate = 7,8-dihydropteroate + diphosphate
- FolC, Folylpolyglutamate synthase/Dihydrofolate synthase (COG0285; EC 6.3.2.12;EC 6.3.2.17): VC_RS04940 (WP_000192375.1, 421 aa)
  7,8-dihydropteroate + L-glutamate + ATP = 7,8-dihydrofolate + ADP + phosphate + H(+); (6S)-5,6,7,8-tetrahydrofolyl-(gamma-L-Glu)(n) + L-glutamate + ATP = (6S)-5,6,7,8-tetrahydrofolyl-(gamma-L-Glu)(n+1) + ADP + phosphate + H(+)
- FolA, Dihydrofolate reductase (COG0262; EC 1.5.1.3): VC_RS02220 (WP_000973535.1, 165 aa)
  (6S)-5,6,7,8-tetrahydrofolate + NADP(+) = 7,8-dihydrofolate + NADPH + H(+)
Not found in this genome: FolE2 (COG1469), PhoA (COG1785)
